Pathway: Peroxisome - Paenibacillus riograndensis
KEGG pathway pri04146
Organism: Paenibacillus riograndensis (Prokaryotes > Bacteria > Bacilli > Paenibacillus)
The steps and any description are KEGG's general ones. This genome's genes are matched to them by orthology.
Class: Cellular Processes > Transport and catabolism

Genes:
* icd (PRIO_2347): isocitrate dehydrogenase [K00031; EC 1.1.1.42]
* PRIO_6571: NAD+ diphosphatase [K03426; EC 3.6.1.22]
* katA (PRIO_1030): catalase [K03781; EC 1.11.1.6]
* sodA (PRIO_0719): superoxide dismutase, Fe-Mn family [K04564; EC 1.15.1.1]
* PRIO_0725: superoxide dismutase, Fe-Mn family [K04564; EC 1.15.1.1]
